Iron-sulfur cluster biosynthesis in Verticillium dahliae VdLs.17

Class: Cofactor biosynthesis. Proteins placed by automatic annotation (unreviewed entries).

Other members. Genes: VDAG_06711 (G2X979)
